Organism: Camelina sativa
Source: PlantRegMap
Method: promoter motif matches that lie in conserved elements or pass the FunTFBS conservation filter

Targets with a functional binding site (FunTFBS) (247):
Csa08g026450 Csa08g004660 Csa11g104550 Csa15g017260 Csa10g034820 Csa02g058220 Csa11g085910 Csa16g008150 Csa11g103440 Csa16g052480 Csa16g032100 Csa13g052500 Csa15g008890 Csa18g028820 Csa03g017030 Csa06g041010 Csa14g018440 Csa11g072290 Csa10g031680 Csa05g092150 Csa14g048790 Csa03g011620 Csa06g048520 Csa06g044980 Csa09g014250
Csa11g037140 Csa11g025920 Csa06g053270 Csa01g024890 Csa08g002860 Csa01g015470 Csa20g005790 MBD10 Csa07g064270 Csa20g023450 Csa05g095830 Csa13g008520 Csa08g014700 Csa20g026350 Csa11g055550 Csa16g005580 Csa12g036500 Csa07g033580 Csa11g010760 Csa12g082360 Csa01g015480 Csa03g030720 Csa03g023720 Csa11g003870 Csa14g016510
Csa17g055450 Csa11g082350 Csa15g031970 Csa05g017030 Csa10g004260 Csa12g042190 Csa19g006740 Csa13g048600 Csa20g003640 Csa10g020030 Csa18g011210 Csa08g011890 Csa07g038820 Csa15g058590 Csa16g029130 Csa01g022390 Csa15g007190 Csa19g008420 Csa07g037850 Csa11g097120 Csa09g083770 Csa15g009880 Csa12g025240 Csa05g002270 Csa03g024810
Csa02g032130 Csa09g079490 Csa16g005860 Csa13g014760 Csa18g021110 Csa04g054930 Csa10g025460 Csa11g080080 Csa18g024970 Csa20g001500 Csa19g048530 Csa19g039320 Csa17g095500 Csa15g008880 Csa10g031170 Csa04g034940 Csa11g053450 Csa07g015370 Csa18g030100 Csa13g001070 Csa07g011060 Csa13g057240 Csa18g029700 Csa07g034230 Csa09g052480
Csa07g010600 Csa10g001330 Csa11g038730 Csa12g037090 Csa05g094640 Csa03g032480 Csa02g057760 Csa01g013510 Csa06g020430 Csa06g047920 Csa08g001640 Csa16g009320 Csa20g017290 Csa09g084220 Csa10g001230 Csa11g071160 Csa18g038960 Csa07g037450 Csa16g056660 Csa08g015600 Csa20g011930 Csa01g024900 Csa11g087480 Csa02g058230 Csa20g036480
Csa02g075250 Csa19g040520 Csa13g006850 Csa16g014510 Csa14g017630 Csa10g004250 AGP2 Csa06g026220 Csa18g032290 Csa07g007940 Csa11g084000 Csa09g035740 Csa02g074260 Csa20g038900 Csa20g001840 Csa13g019610 Csa20g002690 Csa17g028500 Csa20g066330 Csa17g021040 Csa20g001270 Csa06g025060 Csa02g002090 Csa18g028640 Csa09g077300
Csa11g103490 Csa07g052240 Csa19g024710 Csa05g011690 Csa20g038430 Csa10g031470 Csa05g024580 Csa20g001930 Csa14g015270 Csa18g011220 Csa14g018720 Csa12g022960 Csa04g043980 Csa08g009390 Csa17g005610 Csa19g023340 Csa08g007170 Csa08g007430 Csa01g020250 Csa03g005220 Csa08g054150 Csa03g025950 Csa08g061540 Csa09g071710 Csa01g027890
Csa19g048260 Csa19g027690 Csa13g028880 Csa03g016760 Csa08g004930 Csa06g001600 Csa14g026990 Csa11g089970 Csa12g025970 Csa08g039050 Csa19g005820 Csa19g036480 Csa18g025390 Csa08g054160 Csa05g085220 Csa11g009980 Csa16g043860 Csa04g030720 Csa14g013560 Csa16g016110 Csa14g025110 Csa03g055360 Csa08g002260 Csa04g033670 Csa09g095270
Csa19g005450 Csa03g031730 Csa15g019500 Csa05g017670 RBL Csa20g020590 Csa12g036910 Csa11g071390 Csa06g033910 Csa11g012260 Csa16g050790 Csa17g024730 Csa19g014240 Csa03g024190 Csa07g016950 Csa01g009400 Csa16g041560 Csa20g074730 Csa18g040030 Csa15g017270 Csa06g027470 Csa08g046960 Csa18g026480 Csa05g020400 Csa12g042650
Csa15g020040 Csa05g012410 Csa06g033170 Csa09g003200 Csa18g028830 Csa11g103480 Csa06g037960 Csa08g055050 Csa01g008720 Csa15g009600 Csa18g029410 Csa04g058010 Csa06g037970 Csa06g029030 Csa10g004490 Csa15g041840 Csa13g025240 Csa05g012210 Csa10g007990 Csa01g016970 Csa19g004860 Csa08g038990

Regulon: Csa06g019350 targets
